# Tryptophan metabolism - Dromaius novaehollandiae (emu)
KEGG pathway dne00380
Organism: Dromaius novaehollandiae (emu) (Eukaryotes > Animals > Birds > Palaeognathae)
The steps and any description are KEGG's general ones. This genome's genes are matched to them by orthology.
Class: Metabolism > Amino acid metabolism

Tryptophan metabolism, tryptophan => kynurenine => 2-aminomuconate (module M00038, complete in this genome):
1) L-Tryptophan => L-Formylkynurenine. L-Tryptophan + Oxygen <=> L-Formylkynurenine (R00678, EC 1.13.11.11, 1.13.11.52). Catalysed by tryptophan 2,3-dioxygenase: TDO2 (112995292); indoleamine 2,3-dioxygenase: IDO2 (112990465).
2) L-Formylkynurenine => L-Kynurenine. L-Formylkynurenine + H2O <=> Formate + L-Kynurenine (R01959, EC 3.5.1.9). Catalysed by arylformamidase: AFMID (112991616).
3) L-Kynurenine => 3-Hydroxy-L-kynurenine. L-Kynurenine + Oxygen + NADPH + H+ <=> 3-Hydroxy-L-kynurenine + NADP+ + H2O (R01960, EC 1.14.13.9). Catalysed by kynurenine 3-monooxygenase: KMO (112987481).
4) 3-Hydroxy-L-kynurenine => 3-Hydroxyanthranilate. 3-Hydroxy-L-kynurenine + H2O <=> 3-Hydroxyanthranilate + L-Alanine (R02668, EC 3.7.1.3). Catalysed by kynureninase: KYNU (112997436).
5) 3-Hydroxyanthranilate => 2-Amino-3-carboxymuconate semialdehyde. 3-Hydroxyanthranilate + Oxygen <=> 2-Amino-3-carboxymuconate semialdehyde (R02665, EC 1.13.11.6). Catalysed by 3-hydroxyanthranilate 3,4-dioxygenase: HAAO (112997337).
6) 2-Amino-3-carboxymuconate semialdehyde => 2-Aminomuconate semialdehyde. 2-Amino-3-carboxymuconate semialdehyde <=> 2-Aminomuconate semialdehyde + CO2 (R04323, EC 4.1.1.45). Catalysed by aminocarboxymuconate-semialdehyde decarboxylase: ACMSD (112988320).
7) 2-Aminomuconate semialdehyde => 2-Aminomuconate. 2-Aminomuconate semialdehyde + NAD+ + H2O <=> 2-Aminomuconate + H+ + NADH (R03889, EC 1.2.1.32). Catalysed by aminomuconate-semialdehyde dehydrogenase: ALDH8A1 (112995646).

Melatonin biosynthesis, animals, tryptophan => serotonin => melatonin (module M00037, complete in this genome):
1) L-Tryptophan => 5-Hydroxy-L-tryptophan. Tetrahydrobiopterin + L-Tryptophan + Oxygen <=> 5-Hydroxy-L-tryptophan + Dihydrobiopterin + H2O (R01814, EC 1.14.16.4). Catalysed by tryptophan 5-monooxygenase: TPH1 (112978923), TPH2 (112983291).
2) 5-Hydroxy-L-tryptophan => Serotonin. 5-Hydroxy-L-tryptophan <=> Serotonin + CO2 (R02701, EC 4.1.1.28). Catalysed by aromatic-L-amino-acid/L-tryptophan decarboxylase: DDC (112984445).
3) Serotonin => N-Acetylserotonin. Acetyl-CoA + Serotonin <=> CoA + N-Acetylserotonin (R02911, EC 2.3.1.87). Catalysed by arylalkylamine N-acetyltransferase: AANAT (112985340).
4) N-Acetylserotonin => Melatonin. S-Adenosyl-L-methionine + N-Acetylserotonin <=> S-Adenosyl-L-homocysteine + Melatonin (R03130, EC 2.1.1.4). Catalysed by acetylserotonin O-methyltransferase: 112996763.

Further reactions:
- L-Tryptophan => Tryptamine. L-Tryptophan <=> Tryptamine + CO2 (R00685, EC 4.1.1.105, 4.1.1.28). Catalysed by aromatic-L-amino-acid/L-tryptophan decarboxylase: DDC.
- 3-Hydroxyanthranilate => Cinnavalininate. 2 3-Hydroxyanthranilate + 4 Oxygen <=> Cinnavalininate + 2 Superoxide + 2 Hydrogen peroxide + 2 H+ (R02670, EC 1.11.1.6). Catalysed by catalase: CAT (112983096).
- Indole-3-acetaldehyde => Indole-3-acetate. Indole-3-acetaldehyde + NAD+ + H2O <=> Indole-3-acetate + NADH + H+ (R02678, EC 1.2.1.3). Catalysed by aldehyde dehydrogenase (NAD+): ALDH3A2 (112983926), ALDH2 (112991848); aldehyde dehydrogenase family 9 member A1: ALDH9A1 (112983696); aldehyde dehydrogenase family 7 member A1: ALDH7A1 (112992375).
- L-Tryptophan => Indolepyruvate. L-Tryptophan + H2O + Oxygen <=> Indolepyruvate + Ammonia + Hydrogen peroxide (R00677, EC 1.4.3.2). Catalysed by L-amino-acid oxidase: IL4I1 (112992962).
- L-Formylkynurenine => Formylanthranilate. L-Formylkynurenine + H2O <=> Formylanthranilate + L-Alanine (R03936, EC 3.7.1.3). Catalysed by kynureninase: KYNU.
- Formylanthranilate => Anthranilate. Formylanthranilate + H2O <=> Formate + Anthranilate (R00988, EC 3.5.1.9). Catalysed by arylformamidase: AFMID.
- L-Kynurenine => Anthranilate. L-Kynurenine + H2O <=> Anthranilate + L-Alanine (R00987, EC 3.7.1.3). Catalysed by kynureninase: KYNU.
- L-Kynurenine => 4-(2-Aminophenyl)-2,4-dioxobutanoate. L-Kynurenine + 2-Oxoglutarate <=> 4-(2-Aminophenyl)-2,4-dioxobutanoate + L-Glutamate (R01956, EC 2.6.1.7). Catalysed by kynurenine---oxoglutarate transaminase / cysteine-S-conjugate beta-lyase / glutamine---phenylpyruvate transaminase: KYAT1 (112989555), KYAT3 (112993135); kynurenine/2-aminoadipate aminotransferase: AADAT (112997064).
- 3-Hydroxy-L-kynurenine => 4-(2-Amino-3-hydroxyphenyl)-2,4-dioxobutanoate. 3-Hydroxy-L-kynurenine + 2-Oxoglutarate <=> 4-(2-Amino-3-hydroxyphenyl)-2,4-dioxobutanoate + L-Glutamate (R04171, EC 2.6.1.7). Catalysed by kynurenine---oxoglutarate transaminase / cysteine-S-conjugate beta-lyase / glutamine---phenylpyruvate transaminase: KYAT1, KYAT3; kynurenine/2-aminoadipate aminotransferase: AADAT.
- 3-Hydroxykynurenamine => 4,8-Dihydroxyquinoline. 3-Hydroxykynurenamine + Oxygen <=> 4,8-Dihydroxyquinoline + Ammonia + Hydrogen peroxide (R04907, EC 1.4.3.4). Catalysed by monoamine oxidase: 112993631, MAOB (112993633).
- 2-Oxoadipate => Glutaryl-CoA. 2-Oxoadipate + CoA + NAD+ <=> Glutaryl-CoA + CO2 + NADH + H+ (R01933, EC 1.2.1.-). Catalysed by dihydrolipoyl dehydrogenase: DLD (112980480); 2-oxoglutarate dehydrogenase E2 component (dihydrolipoamide succinyltransferase): DLST (112995388); 2-oxoadipate dehydrogenase E1 component: DHTKD1 (112994751).
- Crotonoyl-CoA => (S)-3-Hydroxybutanoyl-CoA. (S)-3-Hydroxybutanoyl-CoA <=> Crotonoyl-CoA + H2O (R03026, EC 4.2.1.17). Catalysed by enoyl-CoA hydratase: ECHS1 (112981617); enoyl-CoA hydratase / 3-hydroxyacyl-CoA dehydrogenase / 3,2-trans-enoyl-CoA isomerase: EHHADH (112983448); enoyl-CoA hydratase / long-chain 3-hydroxyacyl-CoA dehydrogenase: HADHA (112989866).
- (S)-3-Hydroxybutanoyl-CoA => Acetoacetyl-CoA. (S)-3-Hydroxybutanoyl-CoA + NAD+ <=> Acetoacetyl-CoA + NADH + H+ (R01975, EC 1.1.1.35). Catalysed by 3-hydroxyacyl-CoA dehydrogenase: HADH (112987872); enoyl-CoA hydratase / 3-hydroxyacyl-CoA dehydrogenase / 3,2-trans-enoyl-CoA isomerase: EHHADH.
- Acetoacetyl-CoA => Acetyl-CoA. 2 Acetyl-CoA <=> CoA + Acetoacetyl-CoA (R00238, EC 2.3.1.9). Catalysed by acetyl-CoA C-acetyltransferase: ACAT1 (112983226), ACAT2 (112988955).
- 5-Hydroxy-L-tryptophan => 5-Hydroxy-N-formylkynurenine. 5-Hydroxy-L-tryptophan + Oxygen <=> 5-Hydroxy-N-formylkynurenine (R02702, EC 1.13.11.52). Catalysed by indoleamine 2,3-dioxygenase: IDO2.
- 5-Hydroxy-N-formylkynurenine => 5-Hydroxykynurenine. 5-Hydroxy-N-formylkynurenine + H2O <=> 5-Hydroxykynurenine + Formate (R04911, EC 3.5.1.9). Catalysed by arylformamidase: AFMID.
- 5-Hydroxykynurenine => 5-Hydroxykynurenamine. 5-Hydroxykynurenamine + CO2 <=> 5-Hydroxykynurenine (R04909, EC 4.1.1.28). Catalysed by aromatic-L-amino-acid/L-tryptophan decarboxylase: DDC.
- 5-Hydroxykynurenamine => 4,6-Dihydroxyquinoline. 5-Hydroxykynurenamine + H2O + Oxygen <=> 4,6-Dihydroxyquinoline + Ammonia + Hydrogen peroxide + H2O (R04908, EC 1.4.3.4). Catalysed by monoamine oxidase: 112993631, MAOB.
- Serotonin => 5-Hydroxyindoleacetaldehyde. Serotonin + H2O + Oxygen <=> 5-Hydroxyindoleacetaldehyde + Ammonia + Hydrogen peroxide (R02908, EC 1.4.3.4). Catalysed by monoamine oxidase: 112993631, MAOB.
- 5-Hydroxyindoleacetaldehyde => 5-Hydroxyindoleacetate. 5-Hydroxyindoleacetaldehyde + NAD+ + H2O <=> 5-Hydroxyindoleacetate + H+ + NADH (R04903, EC 1.2.1.3). Catalysed by aldehyde dehydrogenase (NAD+): ALDH3A2, ALDH2; aldehyde dehydrogenase family 9 member A1: ALDH9A1; aldehyde dehydrogenase family 7 member A1: ALDH7A1.
- 5-Hydroxyindoleacetate => 5-Methoxyindoleacetate. S-Adenosyl-L-methionine + 5-Hydroxyindoleacetate <=> S-Adenosyl-L-homocysteine + 5-Methoxyindoleacetate (R04905, EC 2.1.1.4). Catalysed by acetylserotonin O-methyltransferase: 112996763.
- 5-Hydroxyindoleacetaldehyde => 5-Hydroxyindoleacetate. 5-Hydroxyindoleacetaldehyde + Oxygen + H2O <=> 5-Hydroxyindoleacetate + Hydrogen peroxide (R04904, EC 1.2.3.1). Catalysed by aldehyde oxidase: AOX1 (112985928), 112986459.
- Serotonin => Formyl-5-hydroxykynurenamine. Serotonin + Oxygen <=> Formyl-5-hydroxykynurenamine (R02909, EC 1.13.11.52). Catalysed by indoleamine 2,3-dioxygenase: IDO2.
- Melatonin => Formyl-N-acetyl-5-methoxykynurenamine. Melatonin + Oxygen <=> Formyl-N-acetyl-5-methoxykynurenamine (R03628, EC 1.13.11.52). Catalysed by indoleamine 2,3-dioxygenase: IDO2.
- Melatonin => 6-Hydroxymelatonin. Melatonin + [Reduced NADPH---hemoprotein reductase] + Oxygen <=> 6-Hydroxymelatonin + [Oxidized NADPH---hemoprotein reductase] + H2O (R03629, EC 1.14.14.1). Catalysed by cytochrome P450 family 1 subfamily B1: 112984647.
- Tryptamine => Indole-3-acetaldehyde. Tryptamine + H2O + Oxygen <=> Indole-3-acetaldehyde + Ammonia + Hydrogen peroxide (R02173, EC 1.4.3.22, 1.4.3.4). Catalysed by monoamine oxidase: 112993631, MAOB; diamine oxidase: AOC1 (112994715).

Modules complete in this genome:
- Melatonin biosynthesis, animals, tryptophan => serotonin => melatonin (M00037)
- Tryptophan metabolism, tryptophan => kynurenine => 2-aminomuconate (M00038)
